MapMan bin: Coenzyme metabolism > tetrahydrofolate metabolism > bifunctional dihydropterin diphosphokinase and dihydropteroate synthase
Species: Chara braunii
Database: MapMan bin assignment (PLAZA 5.0)
Identifier: 7.5.3
Parent bin: Coenzyme metabolism > tetrahydrofolate metabolism

Genes assigned to this bin (1):
- CBR_g61480
